Pentose and glucuronate interconversion in Janthinobacterium violaceinigrum

Class: Carbohydrate metabolism. Proteins placed by automatic annotation (unreviewed entries).

Member: glucuronate isomerase (EC 5.3.1.12). Genes: uxaC (GCN75_12870, A0A6I1I4F1)
  D-glucuronate = D-fructuronate [RHEA:13049]
  aldehydo-D-galacturonate = keto-D-tagaturonate [RHEA:27702]
